Glycolysis / Gluconeogenesis - Marinobacter flavimaris
KEGG pathway mfli00010
Organism: Marinobacter flavimaris (Prokaryotes > Bacteria > other Gammaproteobacteria > Marinobacter)
The steps and any description are KEGG's general ones. This genome's genes are matched to them by orthology.
Only part of this genome's gene assignments is listed here.
Class: Metabolism > Carbohydrate metabolism

## Glycolysis (Embden-Meyerhof pathway), glucose => pyruvate (module M00001, complete in this genome)
1) alpha-D-Glucose => alpha-D-Glucose 6-phosphate. ATP + alpha-D-Glucose <=> ADP + alpha-D-Glucose 6-phosphate (R01786, EC 2.7.1.2). Catalysed by glucokinase: glk (ACGK9W_08400).
2) alpha-D-Glucose 6-phosphate <=> D-Fructose 6-phosphate (R13199, EC 5.3.1.9). Catalysed by glucose-6-phosphate isomerase: pgi (ACGK9W_20230).
3) D-Fructose 6-phosphate => D-Fructose 1,6-bisphosphate. Reaction R00756 or R05805.
4) D-Fructose 1,6-bisphosphate <=> Glycerone phosphate + D-Glyceraldehyde 3-phosphate (R01068, EC 4.1.2.13). Catalysed by fructose-bisphosphate aldolase, class II: fba (ACGK9W_12565).
5) Glycerone phosphate <=> D-Glyceraldehyde 3-phosphate. D-Glyceraldehyde 3-phosphate <=> Glycerone phosphate (R01015, EC 5.3.1.1). Catalysed by triosephosphate isomerase (TIM): tpiA (ACGK9W_13515).
6) D-Glyceraldehyde 3-phosphate <=> 3-Phospho-D-glyceroyl phosphate. D-Glyceraldehyde 3-phosphate + Orthophosphate + NAD+ <=> 3-Phospho-D-glyceroyl phosphate + NADH + H+ (R01061, EC 1.2.1.12, 1.2.1.59). Catalysed by glyceraldehyde 3-phosphate dehydrogenase (phosphorylating): gap (ACGK9W_08410), ACGK9W_08880; glyceraldehyde-3-phosphate dehydrogenase (NAD(P)+) (phosphorylating): ACGK9W_19305. Alternatively: D-Glyceraldehyde 3-phosphate + Orthophosphate + NADP+ <=> 3-Phospho-D-glyceroyl phosphate + NADPH + H+ (R01063, EC 1.2.1.59). Catalysed by glyceraldehyde-3-phosphate dehydrogenase (NAD(P)+) (phosphorylating): ACGK9W_19305.
7) 3-Phospho-D-glyceroyl phosphate <=> 3-Phospho-D-glycerate. Reaction R01512.
8) 3-Phospho-D-glycerate <=> 2-Phospho-D-glycerate. 2-Phospho-D-glycerate <=> 3-Phospho-D-glycerate (R01518, EC 5.4.2.12). Catalysed by 2,3-bisphosphoglycerate-independent phosphoglycerate mutase: gpmM (ACGK9W_13175).
9) 2-Phospho-D-glycerate <=> Phosphoenolpyruvate. 2-Phospho-D-glycerate <=> Phosphoenolpyruvate + H2O (R00658, EC 4.2.1.11). Catalysed by enolase 1/2/3: eno (ACGK9W_03785).
10) Phosphoenolpyruvate => Pyruvate. Reaction R00200.

## Pyruvate oxidation, pyruvate => acetyl-CoA (module M00307, complete in this genome)
1) Pyruvate + Thiamin diphosphate => 2-(alpha-Hydroxyethyl)thiamine diphosphate. Pyruvate + Thiamin diphosphate <=> 2-(alpha-Hydroxyethyl)thiamine diphosphate + CO2 (R00014, EC 1.2.4.1). Catalysed by pyruvate dehydrogenase E1 component: aceE (ACGK9W_13385).
2) 2-(alpha-Hydroxyethyl)thiamine diphosphate + Enzyme N6-(lipoyl)lysine <=> [Dihydrolipoyllysine-residue acetyltransferase] S-acetyldihydrolipoyllysine + Thiamin diphosphate (R03270, EC 1.2.4.1). Catalysed by pyruvate dehydrogenase E1 component: aceE.
3) [Dihydrolipoyllysine-residue acetyltransferase] S-acetyldihydrolipoyllysine <=> Acetyl-CoA + Enzyme N6-(dihydrolipoyl)lysine. Acetyl-CoA + Enzyme N6-(dihydrolipoyl)lysine <=> CoA + [Dihydrolipoyllysine-residue acetyltransferase] S-acetyldihydrolipoyllysine (R02569, EC 2.3.1.12). Catalysed by pyruvate dehydrogenase E2 component (dihydrolipoyllysine-residue acetyltransferase): aceF (ACGK9W_13380).
- Alternative to steps 1-3: Pyruvate => Acetyl-CoA. Pyruvate + CoA + NAD+ <=> Acetyl-CoA + CO2 + NADH + H+ (R00209, EC 1.2.1.104). Catalysed by pyruvate dehydrogenase E1 component: aceE; pyruvate dehydrogenase E2 component (dihydrolipoyllysine-residue acetyltransferase): aceF. Alternatively: 2 Reduced ferredoxin + Acetyl-CoA + CO2 + 2 H+ <=> 2 Oxidized ferredoxin + Pyruvate + CoA (R01196, EC 1.2.7.1). Catalysed by pyruvate-ferredoxin/flavodoxin oxidoreductase: nifJ (ACGK9W_15120). Alternatively: Pyruvate + CoA + Oxidized flavodoxin <=> Acetyl-CoA + CO2 + Reduced flavodoxin (R10866, EC 1.2.8.1). Catalysed by pyruvate-ferredoxin/flavodoxin oxidoreductase: nifJ.
4) Enzyme N6-(dihydrolipoyl)lysine <=> Enzyme N6-(lipoyl)lysine. Reaction R07618.

## Further reactions
- Oxaloacetate => Phosphoenolpyruvate. ATP + Oxaloacetate <=> ADP + Phosphoenolpyruvate + CO2 (R00341, EC 4.1.1.49). Catalysed by phosphoenolpyruvate carboxykinase (ATP): ACGK9W_15655.
- beta-D-Glucose => beta-D-Glucose 6-phosphate. ATP + beta-D-Glucose <=> ADP + beta-D-Glucose 6-phosphate (R01600, EC 2.7.1.2). Catalysed by glucokinase: glk.
- alpha-D-Glucose 6-phosphate <=> beta-D-Glucose 6-phosphate (R02739, EC 5.3.1.9). Catalysed by glucose-6-phosphate isomerase: pgi.
- alpha-D-Glucose 6-phosphate <=> beta-D-Fructose 6-phosphate (R02740, EC 5.3.1.9). Catalysed by glucose-6-phosphate isomerase: pgi.
- Pyruvate <=> Phosphoenolpyruvate. ATP + Pyruvate + H2O <=> AMP + Phosphoenolpyruvate + Orthophosphate (R00199, EC 2.7.9.2). Catalysed by pyruvate, water dikinase: ppsA (ACGK9W_08740).
- Ethanol <=> Acetaldehyde. Ethanol + NAD+ <=> Acetaldehyde + NADH + H+ (R00754, EC 1.1.1.1). Catalysed by alcohol dehydrogenase: ACGK9W_04495.

## Modules complete in this genome
- Glycolysis, core module involving three-carbon compounds (M00002)
- Glycolysis (Embden-Meyerhof pathway), glucose => pyruvate (M00001)
- Pyruvate oxidation, pyruvate => acetyl-CoA (M00307)
